Alanine and aspartate metabolism in Dermacoccus sp Ellin185
Subsystem of AGORA2 Dermacoccus sp Ellin185, a genome-scale metabolic model of Dermacoccus sp Ellin185, version 2.01. It holds 6 reactions and 6 genes.

- L-alanine + Water + Nicotinamide adenine dinucleotide <-> proton + Nicotinamide adenine dinucleotide - reduced + Ammonium + Pyruvate in the cytosol. Alanine dehydrogenase (EC 1.4.1.1), encoded by HMPREF0321_RS00040.
- L-alanine <-> D-alanine in the cytosol. Alanine Racemase (EC 5.1.1.1), encoded by HMPREF0321_RS03120.
- 2 D-alanine + ATP -> ADP + D-Alanyl-D-alanine + proton + hydrogenphosphate in the cytosol. D-alanine--D-alanine ligase (EC 6.3.2.4), no gene assigned.
- L-asparagine + Water -> L-aspartate + Ammonium in the cytosol. L-Asparagine Amidohydrolase / Cyanoamino Acid Metabolism / Nitrogen Metabolism Ec:3.5.1.1 Ec:3.5.1.38, encoded by HMPREF0321_RS02380.
- L-aspartate + ATP + L-citrulline -> AMP + N(omega)-(L-Arginino)succinate + proton + Diphosphate in the cytosol. Argininosuccinate Synthase (EC 6.3.4.5), encoded by HMPREF0321_RS04540.
- 2-Oxoglutarate + L-aspartate <-> L-glutamate + Oxaloacetate in the cytosol. Aspartate Transaminase (EC 2.6.1.1), encoded by HMPREF0321_RS05715 or HMPREF0321_RS07410.

Genes: HMPREF0321_RS00040, HMPREF0321_RS03120, HMPREF0321_RS04540, HMPREF0321_RS05715, HMPREF0321_RS07410, HMPREF0321_RS02380